PpGpp biosynthesis in Amycolatopsis rifamycinica

Class: Purine metabolism. Proteins placed by automatic annotation (unreviewed entries).

Sub-pathway: ppGpp from GTP
Step 1 of 2: GTP diphosphokinase (EC 2.7.6.5). Genes: DV20_37545 (A0A066TU71)
  GTP + ATP = guanosine 3'-diphosphate 5'-triphosphate + AMP [RHEA:22088]
